Amino sugar and nucleotide sugar metabolism - Oncorhynchus gorbuscha (pink salmon)
KEGG pathway ogo00520
Organism: Oncorhynchus gorbuscha (pink salmon) (Eukaryotes > Animals > Fishes > other Teleostei)
Projected from a reference pathway through KEGG orthologs, so not all of it need apply to this organism.
Class: Metabolism > Carbohydrate metabolism

UDP-GlcNAc biosynthesis, eukaryotes, Fru-6P => UDP-GlcNAc (module M00892, complete in this genome)
1. D-Fructose 6-phosphate => D-Glucosamine 6-phosphate. L-Glutamine + D-Fructose 6-phosphate <=> L-Glutamate + D-Glucosamine 6-phosphate (R00768, EC 2.6.1.16). Catalysed by glutamine---fructose-6-phosphate transaminase (isomerizing): 123993249, 124011087, 124034329, 124036292, gfpt2 (124007459).
2. D-Glucosamine 6-phosphate => N-Acetyl-D-glucosamine 6-phosphate. Acetyl-CoA + D-Glucosamine 6-phosphate <=> CoA + N-Acetyl-D-glucosamine 6-phosphate (R02058, EC 2.3.1.4). Catalysed by glucosamine-phosphate N-acetyltransferase: gnpnat1 (124046233).
3. N-Acetyl-D-glucosamine 6-phosphate <=> N-Acetyl-alpha-D-glucosamine 1-phosphate (R08193, EC 5.4.2.3). Catalysed by phosphoacetylglucosamine mutase: pgm3 (123995178).
4. N-Acetyl-alpha-D-glucosamine 1-phosphate => UDP-N-acetyl-alpha-D-glucosamine. UTP + N-Acetyl-alpha-D-glucosamine 1-phosphate <=> Diphosphate + UDP-N-acetyl-alpha-D-glucosamine (R00416, EC 2.7.7.23). Catalysed by UDP-N-acetylglucosamine/UDP-N-acetylgalactosamine diphosphorylase: 123996797, uap1l1 (123989401), 124037880.

UDP-Glc biosynthesis, Glc => UDP-Glc (module M00549, complete in this genome)
1. alpha-D-Glucose => alpha-D-Glucose 6-phosphate. ATP + alpha-D-Glucose <=> ADP + alpha-D-Glucose 6-phosphate (R01786, EC 2.7.1.1, 2.7.1.2). Catalysed by hexokinase: 124040370, 124034167, hk1 (124038426), hkdc1 (124038427), 124002487; glucokinase: 124034107, 124036534.
2. alpha-D-Glucose 6-phosphate <=> D-Glucose 1-phosphate. D-Glucose 1-phosphate <=> alpha-D-Glucose 6-phosphate (R00959, EC 5.4.2.2). Catalysed by phosphoglucomutase: pgm1 (123996648), 124009882, 124038024; phosphoglucomutase / phosphopentomutase: 124028730.
3. D-Glucose 1-phosphate <=> UDP-glucose. UTP + D-Glucose 1-phosphate <=> Diphosphate + UDP-glucose (R00289, EC 2.7.7.9). Catalysed by UTP--glucose-1-phosphate uridylyltransferase: 124020080, 124016376, 124002469.

GDP-Man biosynthesis, Man => GDP-Man (module M01015, complete in this genome)
1. D-Mannose => D-Mannose 6-phosphate. ATP + D-Mannose <=> ADP + D-Mannose 6-phosphate (R01326, EC 2.7.1.1). Catalysed by hexokinase: 124040370, 124034167, hk1, hkdc1, 124002487.
2. D-Mannose 6-phosphate <=> D-Mannose 1-phosphate (R01818, EC 5.4.2.8). Catalysed by phosphomannomutase: 124021176, 124025392, 124000854, 124016210.
3. D-Mannose 1-phosphate <=> GDP-mannose. GTP + D-Mannose 1-phosphate <=> Diphosphate + GDP-mannose (R00885, EC 2.7.7.13). Catalysed by mannose-1-phosphate guanylyltransferase: 124042010, gmppb (124025411), 124043800.

UDP-Gal biosynthesis, Gal => UDP-Gal (module M00554, complete in this genome)
1. alpha-D-Galactose => alpha-D-Galactose 1-phosphate. ATP + alpha-D-Galactose <=> ADP + alpha-D-Galactose 1-phosphate (R01092, EC 2.7.1.6). Catalysed by galactokinase: galk1 (124048111).
2. alpha-D-Galactose 1-phosphate <=> UDP-alpha-D-galactose. UDP-glucose + alpha-D-Galactose 1-phosphate <=> D-Glucose 1-phosphate + UDP-alpha-D-galactose (R00955, EC 2.7.7.12). Catalysed by UDPglucose--hexose-1-phosphate uridylyltransferase: galt (124000451).

GDP-L-Fuc biosynthesis, L-Fuc => GDP-L-Fuc (module M01001, complete in this genome)
1. L-Fucose => L-Fucose 1-phosphate. ATP + L-Fucose <=> ADP + L-Fucose 1-phosphate (R03161, EC 2.7.1.52). Catalysed by fucokinase: 124040748.
2. L-Fucose 1-phosphate <=> GDP-L-fucose. GTP + L-Fucose 1-phosphate <=> Diphosphate + GDP-L-fucose (R01951, EC 2.7.7.30). Catalysed by fucose-1-phosphate guanylyltransferase: fpgt (123996755).

UDP-Xyl/L-Ara biosynthesis, UDP-Glc => UDP-Xyl => UDP-L-Ala (module M00997, partly present)
1. UDP-glucose => UDP-glucuronate. UDP-glucose + H2O + 2 NAD+ <=> UDP-glucuronate + 2 NADH + 2 H+ (R00286, EC 1.1.1.22). Catalysed by UDPglucose 6-dehydrogenase: 123993573, 124022908, 124007053.
2. UDP-glucuronate => UDP-D-xylose. UDP-glucuronate <=> UDP-D-xylose + CO2 (R01384, EC 4.1.1.35). Catalysed by UDP-glucuronate decarboxylase: uxs1 (124044203).
3. UDP-D-xylose <=> UDP-L-arabinose. Reaction R01473. No gene is listed for this step.

Further reactions
* N-Acetyl-alpha-D-galactosamine 1-phosphate <=> UDP-N-acetyl-D-galactosamine. UTP + N-Acetyl-alpha-D-galactosamine 1-phosphate <=> Diphosphate + UDP-N-acetyl-D-galactosamine (R10183, EC 2.7.7.83). Catalysed by UDP-N-acetylglucosamine/UDP-N-acetylgalactosamine diphosphorylase: 123996797, uap1l1, 124037880.
* N-Acetyl-D-glucosamine => N-Acetyl-D-glucosamine 6-phosphate. ATP + N-Acetyl-D-glucosamine <=> ADP + N-Acetyl-D-glucosamine 6-phosphate (R01201, EC 2.7.1.59). Catalysed by N-acetylglucosamine kinase: nagk (124007933).
* D-Fructose 6-phosphate <=> D-Mannose 6-phosphate. D-Mannose 6-phosphate <=> D-Fructose 6-phosphate (R00772, EC 5.3.1.8). Catalysed by mannose-6-phosphate isomerase: mpi (124039834).
* UDP-glucose <=> UDP-alpha-D-galactose (R00291, EC 5.1.3.2). Catalysed by UDP-glucose 4-epimerase: 124045235, 124002210.
* D-Glucuronate => D-Glucuronate 1-phosphate. ATP + D-Glucuronate <=> ADP + D-Glucuronate 1-phosphate (R01476, EC 2.7.1.43). Catalysed by glucuronokinase: 124004789.
* D-Glucosamine 6-phosphate => D-Fructose 6-phosphate. D-Glucosamine 6-phosphate + H2O <=> D-Fructose 6-phosphate + Ammonia (R00765, EC 3.5.99.6). Catalysed by glucosamine-6-phosphate deaminase: 123994187, 124011367, 124001916.
* UDP-N-acetyl-alpha-D-glucosamine => Chitin. UDP-N-acetyl-alpha-D-glucosamine + Chitin <=> UDP + Chitin (R02335, EC 2.4.1.16). Catalysed by chitin synthase: 124040369, 124044372, 124038422.
* Chitin => N-Acetyl-D-glucosamine. Chitin + H2O <=> N-Acetyl-D-glucosamine + Chitin (R01206, EC 3.2.1.14). Catalysed by chitinase: 124003018, chia.1 (124019069), 124003461, 124003587, 124003608, 124004272, 124029121, 124045899, 124008747, 124032029.
* N-Acetyl-D-glucosamine <=> N-Acetyl-D-mannosamine (R01207, EC 5.1.3.8). Catalysed by N-acylglucosamine 2-epimerase: 124046154.
* N-Acetyl-D-mannosamine => N-Acetyl-D-mannosamine 6-phosphate. ATP + N-Acetyl-D-mannosamine <=> ADP + N-Acetyl-D-mannosamine 6-phosphate (R02705, EC 2.7.1.60). Catalysed by bifunctional UDP-N-acetylglucosamine 2-epimerase / N-acetylmannosamine kinase: gne (124012377), 124001482.
* N-Acetyl-D-glucosamine 6-phosphate => D-Glucosamine 6-phosphate. N-Acetyl-D-glucosamine 6-phosphate + H2O <=> D-Glucosamine 6-phosphate + Acetate (R02059, EC 3.5.1.25). Catalysed by N-acetylglucosamine-6-phosphate deacetylase: amdhd2 (124000273).
* D-Glucosamine => D-Glucosamine 6-phosphate. ATP + D-Glucosamine <=> ADP + D-Glucosamine 6-phosphate (R01961, EC 2.7.1.1). Catalysed by hexokinase: 124040370, 124034167, hk1, hkdc1, 124002487.
* Chitin => Chitobiose. Chitin + H2O <=> Chitobiose + Chitin (R02334, EC 3.2.1.14). Catalysed by chitinase: 124003018, chia.1, 124003461, 124003587, 124003608, 124004272, 124029121, 124045899, 124008747, 124032029.
* Chitobiose => N-Acetyl-D-glucosamine. Chitobiose + H2O <=> 2 N-Acetyl-D-glucosamine (R00022, EC 3.2.1.52). Catalysed by hexosaminidase: 123989307, hexb (124007037), hexa (124031501).
* alpha-D-Glucose 6-phosphate <=> beta-D-Fructose 6-phosphate (R02740, EC 5.3.1.9). Catalysed by glucose-6-phosphate isomerase: 124033593, gpia (124033780), 124035575.
* alpha-D-Glucose 6-phosphate <=> D-Fructose 6-phosphate (R13199, EC 5.3.1.9). Catalysed by glucose-6-phosphate isomerase: 124033593, gpia, 124035575.
* GDP-L-fucose <=> GDP-4-dehydro-6-deoxy-D-mannose. GDP-L-fucose + NADP+ <=> GDP-4-dehydro-6-deoxy-D-mannose + NADPH + H+ (R05692, EC 1.1.1.271). Catalysed by GDP-L-fucose synthase: 123996692, 124021203, 123999406, 124038068.
* D-Fructose => D-Fructose 6-phosphate. ATP + D-Fructose <=> ADP + D-Fructose 6-phosphate (R00760, EC 2.7.1.1). Catalysed by hexokinase: 124040370, 124034167, hk1, hkdc1, 124002487.
* N-Acetyl-D-galactosamine => N-Acetyl-alpha-D-galactosamine 1-phosphate. N-Acetyl-D-galactosamine + ATP <=> N-Acetyl-alpha-D-galactosamine 1-phosphate + ADP (R08967, EC 2.7.1.157). Catalysed by N-acetylgalactosamine kinase: galk2 (124031836).

Other genes on the map
* 124012735: sialic acid synthase-like [K05304; EC 2.5.1.56, 2.5.1.57, 2.5.1.132]
* 124001941: sialic acid synthase-like [K05304; EC 2.5.1.56, 2.5.1.57, 2.5.1.132]
* 124001943: sialic acid synthase-like [K05304; EC 2.5.1.56, 2.5.1.57, 2.5.1.132]
* 124037182: N-acylneuraminate-9-phosphatase [K01097; EC 3.1.3.29]
* npl (123997024): N-acetylneuraminate lyase [K01639; EC 4.1.3.3]
* 124027201: N-acylneuraminate cytidylyltransferase-like [K21749; EC 2.7.7.43, 2.7.7.92]
* 124028462: N-acylneuraminate cytidylyltransferase-like [K21749; EC 2.7.7.43, 2.7.7.92]
* 124028543: N-acylneuraminate cytidylyltransferase-like [K21749; EC 2.7.7.43, 2.7.7.92]
* 124002066: N-acylneuraminate cytidylyltransferase-like [K21749; EC 2.7.7.43, 2.7.7.92]
* cmasa (124017676): N-acylneuraminate cytidylyltransferase A [K21749; EC 2.7.7.43, 2.7.7.92]
* cmah (123994502): cytidine monophosphate-N-acetylneuraminic acid hydroxylase [K08080; EC 1.14.18.2]
* 123995611: NADH-cytochrome b5 reductase 3-like [K00326; EC 1.6.2.2]
* 124003443: NADH-cytochrome b5 reductase 2 [K00326; EC 1.6.2.2]
* 124003674: NADH-cytochrome b5 reductase 3-like [K00326; EC 1.6.2.2]
* 124005886: cytochrome b5 reductase 4 isoform X1 [K00326; EC 1.6.2.2]
* 124013755: NADH-cytochrome b5 reductase 3-like [K00326; EC 1.6.2.2]
* 124031118: NADH-cytochrome b5 reductase 3-like [K00326; EC 1.6.2.2]
* 124017968: GDP-mannose 4,6 dehydratase-like isoform X1 [K01711; EC 4.2.1.47]

Compounds on the reference map, across all species
UDP-glucose; D-Glucose; UDP-N-acetyl-alpha-D-glucosamine; UDP-alpha-D-galactose; D-Fructose 6-phosphate; D-Fructose; GDP-mannose; D-Glucose 1-phosphate; CMP-N-acetylneuraminate; N-Acetyl-D-glucosamine; D-Mannose; UDP-glucuronate; D-Xylose; UDP-D-xylose; D-Glucuronate; UDP-N-acetyl-D-galactosamine; D-Arabinose; L-Arabinose; alpha-D-Glucose; N-Acetylneuraminate; D-Mannose 6-phosphate; GDP-L-fucose; D-Glucosamine; D-Galacturonate; D-Glucosamine 6-phosphate; N-Acetyl-D-glucosamine 6-phosphate; GDP-glucose; alpha-D-Galactose 1-phosphate; Chitin; ADP-glucose; CDP-glucose; UDP-D-galacturonate; D-Mannose 1-phosphate; N-Acetyl-D-mannosamine; alpha-D-Glucose 6-phosphate; Pectin; Chitosan; UDP-L-arabinose; GDP-D-mannuronate; alpha-D-Galactose; Ferricytochrome b5; Ferrocytochrome b5; L-Fucose; UDP-N-acetylmuramate; N-Acetyl-D-galactosamine; UDP-N-acetyl-D-mannosamine; CDP-4-dehydro-6-deoxy-D-glucose; GDP-4-dehydro-6-deoxy-D-mannose; UDP-apiose; Chitobiose; CDP-abequose; UDP-L-rhamnose; GDP-L-galactose; 1,4-beta-D-Xylan; Arabinan; N-Acetylmuramate; GDP-6-deoxy-D-talose; L-Fucose 1-phosphate; GDP-6-deoxy-D-mannose; N-Glycoloyl-neuraminate; CDP-3,6-dideoxy-D-glucose; CDP-3,6-dideoxy-D-mannose; CMP-N-glycoloylneuraminate; UDP-alpha-D-galactofuranose; beta-L-Arabinose 1-phosphate; 1-Phospho-alpha-D-galacturonate; UDP-4-dehydro-6-deoxy-D-glucose; N-Acetyl-D-mannosamine 6-phosphate; CDP-4-dehydro-3,6-dideoxy-D-glucose; N-Acetyl-alpha-D-glucosamine 1-phosphate; UDP-N-acetyl-2-amino-2-deoxy-D-glucuronate; UDP-2-acetamido-4-dehydro-2,6-dideoxyglucose; UDP-2-acetamido-4-amino-2,4,6-trideoxy-alpha-D-glucose; UDP-N-acetyl-3-(1-carboxyvinyl)-D-glucosamine; D-Glucuronate 1-phosphate; D-Glucosaminide; alpha-D-Glucosamine 1-phosphate; UDP-N-acetyl-D-mannosaminouronate; N-Acetylneuraminate 9-phosphate; D-Galactosamine 6-phosphate; UDP-6-sulfoquinovose; UDP-N-acetyl-D-galactosaminuronic acid; GDP-L-gulose; UDP-L-Ara4N; UDP-L-Ara4FN; UDP-L-Ara4O; Undecaprenyl phosphate alpha-L-Ara4FN; Undecaprenyl phosphate alpha-L-Ara4N; alpha-D-Arabinopyranose 1-phosphate; N-Acetylmuramic acid 6-phosphate; GDP-D-arabinopyranose; CDP-4-dehydro-3,6-dideoxy-D-glucose epimer; CDP-ascarylose; UDP-4-keto-rhamnose; N-Acetyl-alpha-D-galactosamine 1-phosphate; UDP-L-arabinofuranose; UDP-2,3-diacetamido-2,3-dideoxy-alpha-D-glucuronate; UDP-2,3-diacetamido-2,3-dideoxy-alpha-D-mannuronate; 1,6-Anhydro-N-acetyl-beta-muramate; UDP-2-acetamido-2,6-dideoxy-beta-L-arabino-hexos-4-ulose; UDP-4-amino-4,6-dideoxy-N-acetyl-beta-L-altrosamine; UDP-2,4-bis(acetamido)-2,4,6-trideoxy-beta-L-altropyranose; 2,4-Bis(acetamido)-2,4,6-trideoxy-beta-L-altropyranose; Pseudaminic acid; CMP-pseudaminic acid; UDP-N,N'-diacetylbacillosamine; UDP-2-acetamido-3-amino-2,3-dideoxy-alpha-D-glucuronate; UDP-2-acetamido-2-deoxy-alpha-D-ribo-hex-3-uluronate; N,N'-Diacetyllegionaminate; CMP-N,N'-diacetyllegionaminate; 2,4-Diacetamido-2,4,6-trideoxy-D-mannopyranose; GDP-4-amino-4,6-dideoxy-alpha-D-mannose; GDP-4-acetamido-4,6-dideoxy-alpha-D-mannose; 3-Deoxy-D-glycero-D-galacto-non-2-ulopyranosonate; N-Acetylmuramic acid alpha-1-phosphate; 3-Deoxy-D-glycero-D-galacto-non-2-ulopyranosonate 9-phosphate; CMP-3-deoxy-D-glycero-D-galacto-non-2-ulopyranosonate; alpha-D-Galactosamine 1-phosphate; UDP-N-acetyl-alpha-D-xylosamine

Modules complete in this genome
* UDP-Glc biosynthesis, Glc => UDP-Glc (M00549)
* UDP-Gal biosynthesis, Gal => UDP-Gal (M00554)
* UDP-GlcNAc biosynthesis, eukaryotes, Fru-6P => UDP-GlcNAc (M00892)
* UDP-GlcNAc biosynthesis, GlcNAc => UDP-GlcNAc (M01003)
* GDP-Man biosynthesis, Man => GDP-Man (M01015)
* GDP-L-Fuc biosynthesis, L-Fuc => GDP-L-Fuc (M01001)
* GDP-Man biosynthesis, Fru-6P => GDP-Man (M01000)

Related pathways
* Glycolysis / Gluconeogenesis; Pentose and glucuronate interconversions; Fructose and mannose metabolism; Galactose metabolism; Ascorbate and aldarate metabolism; Starch and sucrose metabolism; N-Glycan biosynthesis; Neomycin, kanamycin and gentamicin biosynthesis
